Pentose phosphate pathway in Alteribacillus persepolensis

Class: Carbohydrate degradation. Proteins placed by automatic annotation (unreviewed entries).

Sub-pathway: D-glyceraldehyde 3-phosphate and beta-D-fructose 6-phosphate from D-ribose 5-phosphate and D-xylulose 5-phosphate (non-oxidative stage)
Step 2 of 3: transaldolase (EC 2.2.1.2). Genes: tal (SAMN05192534_11958, A0A1G8HDS4)
  D-sedoheptulose 7-phosphate + D-glyceraldehyde 3-phosphate = D-erythrose 4-phosphate + beta-D-fructose 6-phosphate [RHEA:17053]
